One subsystem of Path2Models BMID000000140797, a genome-scale metabolic model of Brucella canis (strain ATCC 23365 / NCTC 10854): 5 reactions and 4 genes.
The model assigns no subsystems; reactions are grouped by the KEGG pathway of their KEGG reaction, so a group may be only a fragment of its pathway. Arrows are two-way because the pipeline did not curate directions.

1. 3-methylcrotonyl-CoA:acetyl-CoA C-acyltransferase, EC 2.3.1.16
   CoA + 5-methyl-3-oxo-4-hexenoyl-CoA <-> acetyl-CoA(4-) + 3-methylbut-2-enoyl-CoA  (intracellular)
   Genes: pcaF

2. 7-methyl-3-oxo-6-octenoyl-CoA:acetyl-CoA C-acyltransferase, EC 2.3.1.-, 2.3.1.16
   CoA + 7-methyl-3-oxooct-6-enoyl-CoA OK <-> acetyl-CoA(4-) + 5-methylhex-4-enoyl-CoA  (intracellular)
   Genes: pcaF

3. R08092, EC 1.3.99.-
   FADH2 + (2E)-5-methylhexa-2,4-dienoyl-CoA <-> 5-methylhex-4-enoyl-CoA + FAD  (intracellular)
   Genes: BCAN_RS12185

4. 3-hydroxy-5-methylhex-4-enoyl-CoA:NAD+ oxidoreductase, EC 1.1.1.35
   H(+) + NADH(2-) + 5-methyl-3-oxo-4-hexenoyl-CoA <-> 3-hydroxy-5-methylhex-4-enoyl-CoA + NAD(+)  (intracellular)
   Genes: BCAN_RS13775

5. 3-hydroxy-5-methylhex-4-enoyl-CoA hydro-lyase, EC 4.2.1.-, 4.2.1.17
   H2O + (2E)-5-methylhexa-2,4-dienoyl-CoA <-> 3-hydroxy-5-methylhex-4-enoyl-CoA  (intracellular)
   Genes: BCAN_RS10095 or BCAN_RS13775

Genes: pcaF, BCAN_RS13775, BCAN_RS12185, BCAN_RS10095

Subsystem: Geraniol degradation